# Flagellar assembly - Providencia alcalifaciens
KEGG pathway pala02040
Organism: Providencia alcalifaciens (Prokaryotes > Bacteria > Enterobacteria > Providencia)
The steps and any description are KEGG's general ones. This genome's genes are matched to them by orthology.
Class: Cellular Processes > Cell motility

Genes
CO695_16555: flagellar hook-basal body complex protein FliE [K02408]
fliF (CO695_16560): flagellar basal body M-ring protein FliF [K02409]
CO695_16565: flagellar motor switch protein FliG [K02410]
CO695_16570: flagellar assembly protein FliH [K02411]
fliI (CO695_16575): flagellum-specific ATP synthase FliI [K02412; EC 7.4.2.8]
CO695_16580: flagella biosynthesis chaperone FliJ [K02413]
CO695_16585: flagellar hook-length control protein FliK [K02414]
CO695_16590: flagellar basal body-associated protein FliL [K02415]
CO695_16595: flagellar motor switch protein FliM [K02416]
CO695_16600: flagellar motor switch protein FliN [K02417]
fliO (CO695_16605): flagellar biosynthetic protein FliO [K02418]
fliP (CO695_16610): flagellar biosynthetic protein FliP [K02419]
fliQ (CO695_16615): flagellar biosynthetic protein FliQ [K02420]
fliR (CO695_16620): flagellar type III secretion system protein FliR [K02421]
flhA (CO695_16695): flagellar biosynthesis protein FlhA [K02400]
CO695_16700: flagellar type III secretion system protein FlhB [K02401]
CO695_16680: flagellar basal body P-ring formation protein FlgA [K02386]
CO695_16675: flagellar basal body rod protein FlgB [K02387]
flgC (CO695_16670): flagellar basal body rod protein FlgC [K02388]
CO695_16665: flagellar basal-body rod modification protein [K02389]
flgE (CO695_16660): flagellar hook protein FlgE [K02390]
flgF (CO695_16655): flagellar basal body rod protein FlgF [K02391]
flgG (CO695_16650): flagellar basal-body rod protein FlgG [K02392]
CO695_16645: flagellar basal body L-ring protein FlgH [K02393]
flgI (CO695_16640): flagellar basal body P-ring protein FlgI [K02394]
CO695_16635: flagellar assembly peptidoglycan hydrolase FlgJ [K02395]
CO695_16630: flagellar hook-associated protein FlgK [K02396]
flgL (CO695_16625): flagellar hook-filament junction protein FlgL [K02397]
CO695_16495: flagellin FliC [K02406]
CO695_16500: flagellar filament capping protein FliD [K02407]
fliS (CO695_16505): flagella export chaperone FliS [K02422]
CO695_16510: flagellar protein FliT [K02423]
motA (CO695_16765): flagellar motor stator protein MotA [K02556]
CO695_16760: motility protein MotB [K02557]
CO695_16685: anti-sigma-28 factor FlgM [K02398]
CO695_16690: flagellar biosynthesis protein FlgN [K02399]
CO695_16805: flagellar regulatory protein FliZ [K02425]
CO695_07975: RNA polymerase sigma factor RpoD [K03086]
CO695_16775: flagellar transcriptional regulator FlhD [K02403]
CO695_16770: flagellar transcriptional regulator FlhC [K02402]
CO695_07560: RNA polymerase sigma-54 factor [K03092]
fliA (CO695_16490): RNA polymerase sigma factor FliA [K02405]
